Organism: Callithrix jacchus

Receptors in cell-cell communication lists:
1. IL13RA1: listed by ConnectomeDB2025; inferred from the human pair; PMID 11278629
2. IL13RA2: listed by ConnectomeDB2025; inferred from the human pair; PMID 20223216
3. IL2RG: listed by ConnectomeDB2025; inferred from the human pair; PMID 8920992
4. IL4R: listed by ConnectomeDB2025; inferred from the human pair; PMID 11709756

Ligand: IL13